Pentose phosphate pathway in Melaminivora alkalimesophila

Class: Carbohydrate degradation. Proteins placed by automatic annotation (unreviewed entries).

Sub-pathway: D-ribose 5-phosphate from D-ribulose 5-phosphate (non-oxidative stage)
Step 1 of 1: ribose-5-phosphate isomerase (EC 5.3.1.6). Genes: rpiA (DFR36_107163, A0A317R9W1)
  aldehydo-D-ribose 5-phosphate = D-ribulose 5-phosphate [RHEA:14657]

Sub-pathway: D-glyceraldehyde 3-phosphate and beta-D-fructose 6-phosphate from D-ribose 5-phosphate and D-xylulose 5-phosphate (non-oxidative stage)
Step 2 of 3: transaldolase (EC 2.2.1.2). Genes: tal (DFR36_10112, A0A317RJ51)
  D-sedoheptulose 7-phosphate + D-glyceraldehyde 3-phosphate = D-erythrose 4-phosphate + beta-D-fructose 6-phosphate [RHEA:17053]

Sub-pathway: D-ribulose 5-phosphate from D-glucose 6-phosphate (oxidative stage)
Step 1 of 3: glucose-6-phosphate dehydrogenase (NADP(+)) (EC 1.1.1.49); glucose-6-phosphate dehydrogenase [NAD(P)(+)] (EC 1.1.1.363). Genes: zwf (DFR36_10111, A0A317RF38)
  D-glucose 6-phosphate + NADP(+) = 6-phospho-D-glucono-1,5-lactone + NADPH + H(+) [RHEA:15841]
